A KEGG organism pathway
Organism: Kaistella carnis (Prokaryotes > Bacteria > Bacteroidota > Kaistella)
The steps and any description are KEGG's general ones. This genome's genes are matched to them by orthology.

[Reaction sequence 1]
1. Pantothenate => D-4'-Phosphopantothenate. ATP + Pantothenate <=> ADP + D-4'-Phosphopantothenate (R03018, EC 2.7.1.33). Catalysed by type III pantothenate kinase: EIB73_10610.
2. D-4'-Phosphopantothenate => (R)-4'-Phosphopantothenoyl-L-cysteine. CTP + D-4'-Phosphopantothenate + L-Cysteine <=> CMP + Diphosphate + (R)-4'-Phosphopantothenoyl-L-cysteine (R04231, EC 6.3.2.5). Catalysed by phosphopantothenoylcysteine decarboxylase / phosphopantothenate---cysteine ligase: coaBC (EIB73_11060).
3. (R)-4'-Phosphopantothenoyl-L-cysteine => Pantetheine 4'-phosphate. (R)-4'-Phosphopantothenoyl-L-cysteine <=> Pantetheine 4'-phosphate + CO2 (R03269, EC 4.1.1.36). Catalysed by phosphopantothenoylcysteine decarboxylase / phosphopantothenate---cysteine ligase: coaBC.
4. Pantetheine 4'-phosphate <=> Dephospho-CoA. ATP + Pantetheine 4'-phosphate <=> Diphosphate + Dephospho-CoA (R03035, EC 2.7.7.3). Catalysed by pantetheine-phosphate adenylyltransferase: EIB73_07810.
5. Dephospho-CoA => CoA. ATP + Dephospho-CoA <=> ADP + CoA (R00130, EC 2.7.1.24). Catalysed by dephospho-CoA kinase: EIB73_07875.

[Reaction sequence 2 (genes listed for only part of it)]
1. L-Valine <=> 3-Methyl-2-oxobutanoic acid. L-Valine + 2-Oxoglutarate <=> 3-Methyl-2-oxobutanoic acid + L-Glutamate (R01214, EC 2.6.1.42). Catalysed by branched-chain amino acid aminotransferase: EIB73_02535, EIB73_09925.
2. 3-Methyl-2-oxobutanoic acid => 2-Dehydropantoate. 5,10-Methylenetetrahydrofolate + 3-Methyl-2-oxobutanoic acid + H2O <=> Tetrahydrofolate + 2-Dehydropantoate (R01226, EC 2.1.2.11). Catalysed by 3-methyl-2-oxobutanoate hydroxymethyltransferase: panB (EIB73_11445).
3. 2-Dehydropantoate <=> (R)-Pantoate. Reaction R02472. No gene is listed for this step.
4. New starting compound: L-Aspartate => beta-Alanine. L-Aspartate <=> beta-Alanine + CO2 (R00489, EC 4.1.1.11). Catalysed by aspartate 1-decarboxylase: EIB73_05245.
5. (R)-Pantoate + beta-Alanine => Pantothenate. ATP + (R)-Pantoate + beta-Alanine <=> AMP + Diphosphate + Pantothenate (R02473, EC 6.3.2.1). Catalysed by pantoate--beta-alanine ligase: EIB73_14440.

[Further reactions]
3-Aminopropanal => beta-Alanine. 3-Aminopropanal + NAD+ + H2O <=> beta-Alanine + NADH + H+ (R00904, EC 1.2.1.3). Catalysed by aldehyde dehydrogenase (NAD+): EIB73_00960, EIB73_14005.
CoA + Apo-[acyl-carrier protein] => Acyl-carrier protein + Adenosine 3',5'-bisphosphate. CoA + Apo-[acyl-carrier protein] <=> Adenosine 3',5'-bisphosphate + Acyl-carrier protein (R01625, EC 2.7.8.-). Catalysed by 4'-phosphopantetheinyl transferase: EIB73_00170.
Acyl-carrier protein => Pantetheine 4'-phosphate + Apo-[acyl-carrier protein]. Acyl-carrier protein + H2O <=> Pantetheine 4'-phosphate + Apo-[acyl-carrier protein] (R01623, EC 3.1.4.14). Catalysed by acyl carrier protein phosphodiesterase: EIB73_09035.
Pyruvate => (S)-2-Acetolactate. (S)-2-Acetolactate + CO2 <=> 2 Pyruvate (R00226, EC 2.2.1.6). Catalysed by acetolactate synthase I/II/III large subunit: ilvB (EIB73_09915); acetolactate synthase I/III small subunit: ilvN (EIB73_09910).
(S)-2-Acetolactate => (R)-2,3-Dihydroxy-3-methylbutanoate. (R)-2,3-Dihydroxy-3-methylbutanoate + NADP+ <=> (S)-2-Acetolactate + NADPH + H+ (R04439, EC 1.1.1.86). Catalysed by ketol-acid reductoisomerase: ilvC (EIB73_09905).
(R)-2,3-Dihydroxy-3-methylbutanoate => 3-Methyl-2-oxobutanoic acid. (R)-2,3-Dihydroxy-3-methylbutanoate <=> 3-Methyl-2-oxobutanoic acid + H2O (R04441, EC 4.2.1.9). Catalysed by dihydroxy-acid dehydratase: ilvD (EIB73_09920).
Pantetheine => Pantetheine 4'-phosphate. ATP + Pantetheine <=> ADP + Pantetheine 4'-phosphate (R02971, EC 2.7.1.33). Catalysed by type III pantothenate kinase: EIB73_10610.
N-((R)-Pantothenoyl)-L-cysteine => (R)-4'-Phosphopantothenoyl-L-cysteine. ATP + N-((R)-Pantothenoyl)-L-cysteine <=> ADP + (R)-4'-Phosphopantothenoyl-L-cysteine (R04391, EC 2.7.1.33). Catalysed by type III pantothenate kinase: EIB73_10610.

[Compounds on the reference map, across all species]
CoA; Pyruvate; L-Aspartate; Adenosine 3',5'-bisphosphate; L-Cysteine; beta-Alanine; Uracil; 3-Methyl-2-oxobutanoic acid; L-Valine; Acyl-carrier protein; 5,6-Dihydrouracil; (R)-Pantoate; Spermine; Pantetheine; Pantothenate; Dephospho-CoA; 2-Dehydropantoate; (R)-4-Dehydropantoate; (R)-3,3-Dimethylmalate; Pantetheine 4'-phosphate; 3-Ureidopropionate; D-4'-Phosphopantothenate; Apo-[acyl-carrier protein]; N-((R)-Pantothenoyl)-L-cysteine; (R)-2,3-Dihydroxy-3-methylbutanoate; (R)-4'-Phosphopantothenoyl-L-cysteine; 3-Aminopropanal; Pantothenol; (S)-2-Acetolactate; (R)-4-Phosphopantoate

The pathway described above: Pantothenate and CoA biosynthesis - Kaistella carnis
KEGG pathway ccas00770
Class: Metabolism > Metabolism of cofactors and vitamins

[Modules complete in this genome]
Valine/isoleucine biosynthesis, pyruvate => valine / 2-oxobutanoate => isoleucine (M00019)
Coenzyme A biosynthesis, pantothenate => CoA (M00120)

[Related pathways]
Glycolysis / Gluconeogenesis; Pyrimidine metabolism; Alanine, aspartate and glutamate metabolism; Cysteine and methionine metabolism; Arginine and proline metabolism; beta-Alanine metabolism; Propanoate metabolism
